One carbon pool by folate - Acinetobacter calcoaceticus
KEGG pathway acal00670
Organism: Acinetobacter calcoaceticus (Prokaryotes > Bacteria > other Gammaproteobacteria > Acinetobacter)
Projected from a reference pathway through KEGG orthologs, so not all of it need apply to this organism.
Class: Metabolism > Metabolism of cofactors and vitamins

C1-unit interconversion, prokaryotes (module M00140, partly present)
(1) Tetrahydrofolate <=> 5,10-Methylenetetrahydrofolate. 5,10-Methylenetetrahydrofolate + Glycine + H2O <=> Tetrahydrofolate + L-Serine (R00945, EC 2.1.2.1). Catalysed by glycine hydroxymethyltransferase: glyA (BUM88_13210).
(2) 5,10-Methylenetetrahydrofolate <=> 5,10-Methenyltetrahydrofolate. 5,10-Methylenetetrahydrofolate + NADP+ <=> 5,10-Methenyltetrahydrofolate + NADPH (R01220, EC 1.5.1.5). Catalysed by methylenetetrahydrofolate dehydrogenase (NADP+) / methenyltetrahydrofolate cyclohydrolase: BUM88_15410.
(3) 5,10-Methenyltetrahydrofolate <=> 10-Formyltetrahydrofolate. 5,10-Methenyltetrahydrofolate + H2O <=> 10-Formyltetrahydrofolate + H+ (R01655, EC 3.5.4.9). Catalysed by methylenetetrahydrofolate dehydrogenase (NADP+) / methenyltetrahydrofolate cyclohydrolase: BUM88_15410.
(4) 10-Formyltetrahydrofolate <=> Tetrahydrofolate. Reaction R00943. No gene is listed for this step.

Further reactions
* 5-Methyltetrahydrofolate <=> Tetrahydrofolate. 5-Methyltetrahydrofolate + L-Homocysteine <=> Tetrahydrofolate + L-Methionine (R00946, EC 2.1.1.13). Catalysed by 5-methyltetrahydrofolate--homocysteine methyltransferase: BUM88_04690.
* 5,10-Methylenetetrahydrofolate <=> Dihydrofolate. dUMP + 5,10-Methylenetetrahydrofolate <=> Dihydrofolate + dTMP (R02101, EC 2.1.1.45). Catalysed by thymidylate synthase: BUM88_02255.
* Dihydrofolate <=> Tetrahydrofolate. Tetrahydrofolate + NAD+ <=> Dihydrofolate + NADH + H+ (R00936, EC 1.5.1.3). Catalysed by dihydrofolate reductase: BUM88_02250.
* Dihydrofolate <=> Tetrahydrofolate. Tetrahydrofolate + NADP+ <=> Dihydrofolate + NADPH + H+ (R00939, EC 1.5.1.3). Catalysed by dihydrofolate reductase: BUM88_02250.
* 5,10-Methylenetetrahydrofolate => 5-Methyltetrahydrofolate. 5-Methyltetrahydrofolate + NAD+ <=> 5,10-Methylenetetrahydrofolate + NADH + H+ (R07168, EC 1.5.1.54). Catalysed by methylenetetrahydrofolate reductase (NADH): BUM88_10005, BUM88_13360.
* Folinic acid => 5,10-Methenyltetrahydrofolate. ATP + Folinic acid + H+ <=> ADP + Orthophosphate + 5,10-Methenyltetrahydrofolate (R02301, EC 6.3.3.2). Catalysed by 5-formyltetrahydrofolate cyclo-ligase: BUM88_04995.
* 5,10-Methenyltetrahydrofolate => Tetrahydrofolate. 5'-Phosphoribosylglycinamide + 5,10-Methenyltetrahydrofolate + H2O <=> 5'-Phosphoribosyl-N-formylglycinamide + Tetrahydrofolate (R04326, EC 2.1.2.2). Catalysed by phosphoribosylglycinamide formyltransferase 1: BUM88_15030.
* 10-Formyltetrahydrofolate => Tetrahydrofolate. 10-Formyltetrahydrofolate + H2O <=> Formate + Tetrahydrofolate (R00944, EC 3.5.1.10). Catalysed by formyltetrahydrofolate deformylase: BUM88_02220.
* 10-Formyltetrahydrofolate => Tetrahydrofolate. L-Methionyl-tRNA + 10-Formyltetrahydrofolate <=> Tetrahydrofolate + N-Formylmethionyl-tRNA (R03940, EC 2.1.2.9). Catalysed by methionyl-tRNA formyltransferase: BUM88_19470.
* 10-Formyltetrahydrofolate <=> Tetrahydrofolate. 10-Formyltetrahydrofolate + 5'-Phosphoribosylglycinamide <=> Tetrahydrofolate + 5'-Phosphoribosyl-N-formylglycinamide (R04325, EC 2.1.2.2). Catalysed by phosphoribosylglycinamide formyltransferase 1: BUM88_15030.
* 10-Formyltetrahydrofolate <=> Tetrahydrofolate. 10-Formyltetrahydrofolate + 1-(5'-Phosphoribosyl)-5-amino-4-imidazolecarboxamide <=> Tetrahydrofolate + 1-(5'-Phosphoribosyl)-5-formamido-4-imidazolecarboxamide (R04560, EC 2.1.2.3). Catalysed by phosphoribosylaminoimidazolecarboxamide formyltransferase / IMP cyclohydrolase: BUM88_12415.
* Folate => Tetrahydrofolate. Tetrahydrofolate + 2 NAD+ <=> Folate + 2 NADH + 2 H+ (R00937, EC 1.5.1.3). Catalysed by dihydrofolate reductase: BUM88_02250.
* Folate => Tetrahydrofolate. Tetrahydrofolate + 2 NADP+ <=> Folate + 2 NADPH + 2 H+ (R00940, EC 1.5.1.3). Catalysed by dihydrofolate reductase: BUM88_02250.
* Folate <=> Dihydrofolate. Dihydrofolate + NAD+ <=> Folate + NADH + H+ (R02235, EC 1.5.1.3). Catalysed by dihydrofolate reductase: BUM88_02250.
* Folate <=> Dihydrofolate. Dihydrofolate + NADP+ <=> Folate + NADPH + H+ (R02236, EC 1.5.1.3). Catalysed by dihydrofolate reductase: BUM88_02250.

Modules complete in this genome
* Tetrahydrofolate biosynthesis, GTP => THF (M00126)
* Betaine biosynthesis, choline => betaine (M00555)
